# Citrate cycle (TCA cycle) - Helicobacter mustelae
KEGG pathway hms00020
Organism: Helicobacter mustelae (Prokaryotes > Bacteria > Campylobacterota > Helicobacter)
Projected from a reference pathway through KEGG orthologs, so not all of it need apply to this organism.
Class: Metabolism > Carbohydrate metabolism

Citrate cycle, first carbon oxidation, oxaloacetate => 2-oxoglutarate (module M00010, complete in this genome):
1. Oxaloacetate + Acetyl-CoA <=> Citrate. Citrate + CoA <=> Acetyl-CoA + H2O + Oxaloacetate (R00351, EC 2.3.3.1). Catalysed by citrate synthase: gltA (HMU04620).
2. Citrate <=> Isocitrate. Citrate <=> cis-Aconitate + H2O (R01325, EC 4.2.1.3). Catalysed by aconitate hydratase 2 / 2-methylisocitrate dehydratase: acnB (HMU05550). Then: Isocitrate <=> cis-Aconitate + H2O (R01900, EC 4.2.1.3). Catalysed by aconitate hydratase 2 / 2-methylisocitrate dehydratase: acnB. Alternatively: Citrate <=> Isocitrate (R01324, EC 4.2.1.3). Catalysed by aconitate hydratase 2 / 2-methylisocitrate dehydratase: acnB.
3. Isocitrate => 2-Oxoglutarate. Isocitrate + NADP+ <=> Oxalosuccinate + NADPH + H+ (R01899, EC 1.1.1.42). Catalysed by isocitrate dehydrogenase: icd (HMU04060). Then: Oxalosuccinate <=> 2-Oxoglutarate + CO2 (R00268, EC 1.1.1.42). Catalysed by isocitrate dehydrogenase: icd. Alternatively: Isocitrate + NADP+ <=> 2-Oxoglutarate + CO2 + NADPH + H+ (R00267, EC 1.1.1.42). Catalysed by isocitrate dehydrogenase: icd.

Citrate cycle (TCA cycle, Krebs cycle) (module M00009, partly present):
1. Acetyl-CoA + Oxaloacetate <=> Citrate. Reaction R00351 (gltA), as in step 1 of module M00010.
2. Citrate <=> Isocitrate. Reaction R01325 (acnB), as in step 2 of module M00010. Then: Reaction R01900 (acnB), as in step 2 of module M00010. Alternatively: Reaction R01324 (acnB), as in step 2 of module M00010.
3. Isocitrate => 2-Oxoglutarate. Reaction R01899 (icd), as in step 3 of module M00010. Then: Reaction R00268 (icd), as in step 3 of module M00010. Alternatively: Reaction R00267 (icd), as in step 3 of module M00010.
4. 2-Oxoglutarate + Enzyme N6-(lipoyl)lysine => [Dihydrolipoyllysine-residue succinyltransferase] S-succinyldihydrolipoyllysine. Reaction R00621 then R03316 or R01700. No gene is listed for this step.
5. [Dihydrolipoyllysine-residue succinyltransferase] S-succinyldihydrolipoyllysine <=> Succinyl-CoA + Enzyme N6-(dihydrolipoyl)lysine. Reaction R02570. No gene is listed for this step.
6. Enzyme N6-(dihydrolipoyl)lysine <=> Enzyme N6-(lipoyl)lysine. Reaction R07618. No gene is listed for this step.
Alternative to steps 4-5: 2-Oxoglutarate <=> Succinyl-CoA. 2 Reduced ferredoxin + Succinyl-CoA + CO2 + 2 H+ <=> 2 Oxidized ferredoxin + 2-Oxoglutarate + CoA (R01197, EC 1.2.7.11, 1.2.7.3). Catalysed by 2-oxoglutarate/2-oxoacid ferredoxin oxidoreductase subunit alpha: oorA (HMU04740); 2-oxoglutarate/2-oxoacid ferredoxin oxidoreductase subunit beta: oorB (HMU04730); 2-oxoglutarate ferredoxin oxidoreductase subunit delta: oorD (HMU04750); 2-oxoglutarate ferredoxin oxidoreductase subunit gamma: oorC (HMU04720).
7. Succinyl-CoA <=> Succinate. Reaction R00405 or R00432 or R00727 or R10343. No gene is listed for this step.
8. Succinate <=> Fumarate. Quinone + Succinate <=> Hydroquinone + Fumarate (R02164, EC 1.3.5.1). Catalysed by succinate dehydrogenase flavoprotein subunit: frdA (HMU13890); succinate dehydrogenase iron-sulfur subunit: frdB (HMU13900); succinate dehydrogenase subunit C: frdC (HMU13880).
9. Fumarate <=> (S)-Malate. (S)-Malate <=> Fumarate + H2O (R01082, EC 4.2.1.2). Catalysed by fumarate hydratase subunit alpha: fumA (HMU01090); fumarate hydratase subunit beta: fumA' (HMU01080).
10. (S)-Malate => Oxaloacetate. (S)-Malate + Quinone <=> Oxaloacetate + Hydroquinone (R00361, EC 1.1.5.4). Catalysed by malate dehydrogenase (quinone): HMU07210.

Further reactions:
Pyruvate <=> Acetyl-CoA. 2 Reduced ferredoxin + Acetyl-CoA + CO2 + 2 H+ <=> 2 Oxidized ferredoxin + Pyruvate + CoA (R01196, EC 1.2.7.1, 1.2.7.11). Catalysed by pyruvate ferredoxin oxidoreductase alpha subunit: HMU05420; pyruvate ferredoxin oxidoreductase beta subunit: HMU05430; pyruvate ferredoxin oxidoreductase delta subunit: HMU05410; pyruvate ferredoxin oxidoreductase gamma subunit: HMU05400; 2-oxoglutarate/2-oxoacid ferredoxin oxidoreductase subunit alpha: oorA; 2-oxoglutarate/2-oxoacid ferredoxin oxidoreductase subunit beta: oorB.

Modules complete in this genome:
Citrate cycle, first carbon oxidation, oxaloacetate => 2-oxoglutarate (M00010)
Pyruvate oxidation, pyruvate => acetyl-CoA (M00307)
